Chloroalkane and chloroalkene degradation - Vibrio mediterranei
KEGG pathway vsh00625
Organism: Vibrio mediterranei (Prokaryotes > Bacteria > other Gammaproteobacteria > Vibrio)
The steps and any description are KEGG's general ones. This genome's genes are matched to them by orthology.
Class: Metabolism > Xenobiotics biodegradation and metabolism

## Reactions
1,2-Dichloroethane => 2-Chloroethanol. 1,2-Dichloroethane + H2O <=> 2-Chloroethanol + Hydrochloric acid (R05284, EC 3.8.1.5). Catalysed by haloalkane dehalogenase: BSZ05_17590.
trans-1,3-Dichloropropene => trans-3-Chloro-2-propene-1-ol. trans-1,3-Dichloropropene + H2O <=> trans-3-Chloro-2-propene-1-ol + Hydrochloric acid (R05367, EC 3.8.1.5). Catalysed by haloalkane dehalogenase: BSZ05_17590.
trans-3-Chloro-2-propene-1-ol => trans-3-Chloroallyl aldehyde. trans-3-Chloro-2-propene-1-ol + NAD+ <=> trans-3-Chloroallyl aldehyde + NADH + H+ (R05233, EC 1.1.1.1). Catalysed by S-(hydroxymethyl)glutathione dehydrogenase / alcohol dehydrogenase: BSZ05_02920; acetaldehyde dehydrogenase / alcohol dehydrogenase: BSZ05_01265; alcohol dehydrogenase: BSZ05_12470, BSZ05_18960, BSZ05_25295.
cis-1,3-Dichloropropene => cis-3-Chloro-2-propene-1-ol. cis-1,3-Dichloropropene + H2O <=> cis-3-Chloro-2-propene-1-ol + Hydrochloric acid (R05368, EC 3.8.1.5). Catalysed by haloalkane dehalogenase: BSZ05_17590.
cis-3-Chloro-2-propene-1-ol => cis-3-Chloroallyl aldehyde. cis-3-Chloro-2-propene-1-ol + NAD+ <=> cis-3-Chloroallyl aldehyde + NADH + H+ (R05234, EC 1.1.1.1). Catalysed by S-(hydroxymethyl)glutathione dehydrogenase / alcohol dehydrogenase: BSZ05_02920; acetaldehyde dehydrogenase / alcohol dehydrogenase: BSZ05_01265; alcohol dehydrogenase: BSZ05_12470, BSZ05_18960, BSZ05_25295.
